AGORA2 Paeniclostridium sordellii R32921: Fatty acid synthesis
Organism: Paeniclostridium sordellii R32921
81 reactions and 8 genes.
Reactions are grouped by the subsystem they have in other AGORA2 strains.

1. 3-oxoacyl-[acyl-carrier-protein] synthase (n-C10:0), EC 2.3.1.41
   H+ + Malonyl-[acyl-carrier protein] + Octanoyl-ACP (n-C8:0ACP) -> 3-Oxodecanoyl-[acyl-carrier protein] + acyl carrier protein + CO2  (cytoplasm)
   Genes: Paeniclostridium_sordellii_R32921__.RAST.CDS.182 and Paeniclostridium_sordellii_R32921__.RAST.CDS.187

2. 3-oxoacyl-[acyl-carrier-protein] reductase (n-C10:0), EC 1.1.1.100
   3-Oxodecanoyl-[acyl-carrier protein] + H+ + NADPH <-> (R)-3-Hydroxydecanoyl-[acyl-carrier protein] + NADP+  (cytoplasm)
   Genes: Paeniclostridium_sordellii_R32921__.RAST.CDS.2023 or Paeniclostridium_sordellii_R32921__.RAST.CDS.765 or Paeniclostridium_sordellii_R32921__.RAST.CDS.185 or Paeniclostridium_sordellii_R32921__.RAST.CDS.1003 or Paeniclostridium_sordellii_R32921__.RAST.CDS.841 or Paeniclostridium_sordellii_R32921__.RAST.CDS.958

3. 10-methyl-undecanoyl-ACPmalonyl-[acyl-carrier-protein] C-acyltransferase (decarboxylating), EC 2.3.1.41
   10-methyl-undecanoyl-ACP + H+ + Malonyl-[acyl-carrier protein] -> 12-methyl-3-oxo-tridecanoyl-ACP + acyl carrier protein + CO2  (cytoplasm)
   Genes: Paeniclostridium_sordellii_R32921__.RAST.CDS.187 and Paeniclostridium_sordellii_R32921__.RAST.CDS.182

4. 12-methyl-3-oxo-tridecanoyl-ACPNADP+ oxidoreductase, EC 1.1.1.100
   12-methyl-3-oxo-tridecanoyl-ACP + H+ + NADPH <-> 12-methyl-3-hydroxy-tridecanoyl-ACP + NADP+  (cytoplasm)
   Genes: Paeniclostridium_sordellii_R32921__.RAST.CDS.841 or Paeniclostridium_sordellii_R32921__.RAST.CDS.958 or Paeniclostridium_sordellii_R32921__.RAST.CDS.185 or Paeniclostridium_sordellii_R32921__.RAST.CDS.765 or Paeniclostridium_sordellii_R32921__.RAST.CDS.1003 or Paeniclostridium_sordellii_R32921__.RAST.CDS.2023

5. 3-oxoacyl-[acyl-carrier-protein] synthase (n-C12:0), EC 2.3.1.41
   Decanoyl-ACP (n-C10:0ACP) + H+ + Malonyl-[acyl-carrier protein] -> 3-Oxododecanoyl-[acyl-carrier protein] + acyl carrier protein + CO2  (cytoplasm)
   Genes: Paeniclostridium_sordellii_R32921__.RAST.CDS.187 and Paeniclostridium_sordellii_R32921__.RAST.CDS.182

6. 3-oxoacyl-[acyl-carrier-protein] reductase (n-C12:0), EC 1.1.1.100
   3-Oxododecanoyl-[acyl-carrier protein] + H+ + NADPH <-> (R)-3-Hydroxydodecanoyl-[acyl-carrier protein] + NADP+  (cytoplasm)
   Genes: Paeniclostridium_sordellii_R32921__.RAST.CDS.2023 or Paeniclostridium_sordellii_R32921__.RAST.CDS.841 or Paeniclostridium_sordellii_R32921__.RAST.CDS.958 or Paeniclostridium_sordellii_R32921__.RAST.CDS.1003 or Paeniclostridium_sordellii_R32921__.RAST.CDS.185 or Paeniclostridium_sordellii_R32921__.RAST.CDS.765

7. 12-methyl-tridecanoyl-ACPmalonyl-[acyl-carrier-protein] C-acyltransferase (decarboxylating), EC 2.3.1.41
   12-methyl-tridecanoyl-ACP + H+ + Malonyl-[acyl-carrier protein] -> 14-methyl-3-oxo-pentadecanoyl-ACP + acyl carrier protein + CO2  (cytoplasm)
   Genes: Paeniclostridium_sordellii_R32921__.RAST.CDS.182 and Paeniclostridium_sordellii_R32921__.RAST.CDS.187

8. 14-methyl-3-oxo-pentadecanoyl-ACPNADP+ oxidoreductase, EC 1.1.1.100
   14-methyl-3-oxo-pentadecanoyl-ACP + H+ + NADPH <-> 14-methyl-3-hydroxy-pentadecanoyl-ACP + NADP+  (cytoplasm)
   Genes: Paeniclostridium_sordellii_R32921__.RAST.CDS.2023 or Paeniclostridium_sordellii_R32921__.RAST.CDS.841 or Paeniclostridium_sordellii_R32921__.RAST.CDS.958 or Paeniclostridium_sordellii_R32921__.RAST.CDS.1003 or Paeniclostridium_sordellii_R32921__.RAST.CDS.185 or Paeniclostridium_sordellii_R32921__.RAST.CDS.765

9. 3-oxoacyl-[acyl-carrier-protein] synthase (n-C14:0), EC 2.3.1.41
   Dodecanoyl-ACP (n-C12:0ACP) + H+ + Malonyl-[acyl-carrier protein] -> 3-Oxotetradecanoyl-[acyl-carrier protein] + acyl carrier protein + CO2  (cytoplasm)
   Genes: Paeniclostridium_sordellii_R32921__.RAST.CDS.182 and Paeniclostridium_sordellii_R32921__.RAST.CDS.187

10. 3-oxoacyl-[acyl-carrier-protein] reductase (n-C14:0), EC 1.1.1.100
   3-Oxotetradecanoyl-[acyl-carrier protein] + H+ + NADPH <-> (R)-3-Hydroxytetradecanoyl-[acyl-carrier protein] + NADP+  (cytoplasm)
   Genes: Paeniclostridium_sordellii_R32921__.RAST.CDS.958 or Paeniclostridium_sordellii_R32921__.RAST.CDS.841 or Paeniclostridium_sordellii_R32921__.RAST.CDS.1003 or Paeniclostridium_sordellii_R32921__.RAST.CDS.765 or Paeniclostridium_sordellii_R32921__.RAST.CDS.185 or Paeniclostridium_sordellii_R32921__.RAST.CDS.2023

11. 3-oxoacyl-[acyl-carrier-protein] synthase (n-C16:0), EC 2.3.1.41
   H+ + Malonyl-[acyl-carrier protein] + Myristoyl-ACP (n-C14:0ACP) -> 3-Oxohexadecanoyl-[acyl-carrier protein] + acyl carrier protein + CO2  (cytoplasm)
   Genes: Paeniclostridium_sordellii_R32921__.RAST.CDS.187 and Paeniclostridium_sordellii_R32921__.RAST.CDS.182

12. 3-oxoacyl-[acyl-carrier-protein] reductase (n-C16:0), EC 1.1.1.100
   3-Oxohexadecanoyl-[acyl-carrier protein] + H+ + NADPH <-> R-3-hydroxypalmitoyl-[acyl-carrier protein] + NADP+  (cytoplasm)
   Genes: Paeniclostridium_sordellii_R32921__.RAST.CDS.841 or Paeniclostridium_sordellii_R32921__.RAST.CDS.958 or Paeniclostridium_sordellii_R32921__.RAST.CDS.1003 or Paeniclostridium_sordellii_R32921__.RAST.CDS.765 or Paeniclostridium_sordellii_R32921__.RAST.CDS.185 or Paeniclostridium_sordellii_R32921__.RAST.CDS.2023

13. 3-oxoacyl-[acyl-carrier-protein] synthase (n-C18:0), EC 2.3.1.41
   H+ + Malonyl-[acyl-carrier protein] + Palmitoyl-ACP (n-C16:0ACP) -> 3-Oxooctadecanoyl-[acyl-carrier protein] + acyl carrier protein + CO2  (cytoplasm)
   Genes: Paeniclostridium_sordellii_R32921__.RAST.CDS.182 and Paeniclostridium_sordellii_R32921__.RAST.CDS.187

14. 3-oxoacyl-[acyl-carrier-protein] reductase (n-C18:0), EC 1.1.1.100
   3-Oxooctadecanoyl-[acyl-carrier protein] + H+ + NADPH <-> (R)-3-Hydroxyoctadecanoyl-[acyl-carrier protein] + NADP+  (cytoplasm)
   Genes: Paeniclostridium_sordellii_R32921__.RAST.CDS.2023 or Paeniclostridium_sordellii_R32921__.RAST.CDS.1003 or Paeniclostridium_sordellii_R32921__.RAST.CDS.185 or Paeniclostridium_sordellii_R32921__.RAST.CDS.765 or Paeniclostridium_sordellii_R32921__.RAST.CDS.841 or Paeniclostridium_sordellii_R32921__.RAST.CDS.958

15. 2-methylpropionyl-ACPmalonyl-[acyl-carrier-protein] C-acyltransferase (decarboxylating), EC 2.3.1.41
   2-methylpropionyl-ACP,isobutyryl-ACP + H+ + Malonyl-[acyl-carrier protein] -> 4-methyl-3-oxo-pentanoyl-ACP + acyl carrier protein + CO2  (cytoplasm)
   Genes: Paeniclostridium_sordellii_R32921__.RAST.CDS.182 and Paeniclostridium_sordellii_R32921__.RAST.CDS.187

16. 4-methyl-3-oxo-pentanoyl-ACPNADP+ oxidoreductase, EC 1.1.1.100
   4-methyl-3-oxo-pentanoyl-ACP + H+ + NADPH <-> 4-methyl-3-hydroxy-pentanoyl-ACP + NADP+  (cytoplasm)
   Genes: Paeniclostridium_sordellii_R32921__.RAST.CDS.2023 or Paeniclostridium_sordellii_R32921__.RAST.CDS.765 or Paeniclostridium_sordellii_R32921__.RAST.CDS.185 or Paeniclostridium_sordellii_R32921__.RAST.CDS.1003 or Paeniclostridium_sordellii_R32921__.RAST.CDS.958 or Paeniclostridium_sordellii_R32921__.RAST.CDS.841

17. 3-methylbutanoyl-ACPmalonyl-[acyl-carrier-protein] C-acyltransferase (decarboxylating), EC 2.3.1.41
   3-methylbutanoyl-ACP,isovaleryl-ACP + H+ + Malonyl-[acyl-carrier protein] -> 5-methyl-3-oxo-hexanoyl-ACP + acyl carrier protein + CO2  (cytoplasm)
   Genes: Paeniclostridium_sordellii_R32921__.RAST.CDS.182 and Paeniclostridium_sordellii_R32921__.RAST.CDS.187

18. 5-methyl-3-oxo-hexanoyl-ACPNADP+ oxidoreductase, EC 1.1.1.100
   5-methyl-3-oxo-hexanoyl-ACP + H+ + NADPH <-> 5-methyl-3-hydroxy-hexanoyl-ACP + NADP+  (cytoplasm)
   Genes: Paeniclostridium_sordellii_R32921__.RAST.CDS.2023 or Paeniclostridium_sordellii_R32921__.RAST.CDS.185 or Paeniclostridium_sordellii_R32921__.RAST.CDS.765 or Paeniclostridium_sordellii_R32921__.RAST.CDS.1003 or Paeniclostridium_sordellii_R32921__.RAST.CDS.958 or Paeniclostridium_sordellii_R32921__.RAST.CDS.841

19. 5-methyl-3-hydroxy-hexanoyl-ACP hydro-lyase, EC 4.2.1.59
   5-methyl-3-hydroxy-hexanoyl-ACP -> 5-methyl-trans-hex-2-enoyl-ACP + H2O  (cytoplasm)

20. 5mthex2eACP[c][e]:nad[c]P+ oxidoreductase (A-specific), EC 1.3.1.10
   5-methyl-trans-hex-2-enoyl-ACP + H+ + NADPH -> 5-methyl-hexanoyl-ACP + NADP+  (cytoplasm)

21. 5-methyl-hexanoyl-ACPmalonyl-[acyl-carrier-protein] C-acyltransferase (decarboxylating), EC 2.3.1.41
   5-methyl-hexanoyl-ACP + H+ + Malonyl-[acyl-carrier protein] -> 7-methyl-3-oxo-octanoyl-ACP + acyl carrier protein + CO2  (cytoplasm)
   Genes: Paeniclostridium_sordellii_R32921__.RAST.CDS.187 and Paeniclostridium_sordellii_R32921__.RAST.CDS.182

22. 7-methyl-3-oxo-octanoyl-ACPNADP+ oxidoreductase, EC 1.1.1.100
   7-methyl-3-oxo-octanoyl-ACP + H+ + NADPH <-> 7-methyl-3-hydroxy-octanoyl-ACP + NADP+  (cytoplasm)
   Genes: Paeniclostridium_sordellii_R32921__.RAST.CDS.2023 or Paeniclostridium_sordellii_R32921__.RAST.CDS.841 or Paeniclostridium_sordellii_R32921__.RAST.CDS.958 or Paeniclostridium_sordellii_R32921__.RAST.CDS.765 or Paeniclostridium_sordellii_R32921__.RAST.CDS.185 or Paeniclostridium_sordellii_R32921__.RAST.CDS.1003

23. 7-methyl-3-hydroxy-octanoyl-ACP hydro-lyase, EC 4.2.1.59
   7-methyl-3-hydroxy-octanoyl-ACP -> 7-methyl-trans-oct-2-enoyl-ACP + H2O  (cytoplasm)

24. 7mtoct2eACP[c][e]:nad[c]P+ oxidoreductase (A-specific), EC 1.3.1.10
   7-methyl-trans-oct-2-enoyl-ACP + H+ + NADPH -> 7-methyl-octanoyl-ACP + NADP+  (cytoplasm)

25. 7-methyl-octanoyl-ACPmalonyl-[acyl-carrier-protein] C-acyltransferase (decarboxylating), EC 2.3.1.41
   7-methyl-octanoyl-ACP + H+ + Malonyl-[acyl-carrier protein] -> 9-methyl-3-oxo-decanoyl-ACP + acyl carrier protein + CO2  (cytoplasm)
   Genes: Paeniclostridium_sordellii_R32921__.RAST.CDS.187 and Paeniclostridium_sordellii_R32921__.RAST.CDS.182

26. 9-methyl-3-oxo-decanoyl-ACPNADP+ oxidoreductase, EC 1.1.1.100
   9-methyl-3-oxo-decanoyl-ACP + H+ + NADPH <-> 9-methyl-3-hydroxy-decanoyl-ACP + NADP+  (cytoplasm)
   Genes: Paeniclostridium_sordellii_R32921__.RAST.CDS.2023 or Paeniclostridium_sordellii_R32921__.RAST.CDS.765 or Paeniclostridium_sordellii_R32921__.RAST.CDS.185 or Paeniclostridium_sordellii_R32921__.RAST.CDS.1003 or Paeniclostridium_sordellii_R32921__.RAST.CDS.841 or Paeniclostridium_sordellii_R32921__.RAST.CDS.958

27. 9-methyl-3-hydroxy-decanoyl-ACP hydro-lyase, EC 4.2.1.59
   9-methyl-3-hydroxy-decanoyl-ACP -> 9-methyl-trans-dec-2-enoyl-ACP + H2O  (cytoplasm)

28. 9-methyl-trans-dec-2-enoyl-ACPNAD+ oxidoreductase (A-specific), EC 1.3.1.9
   9-methyl-trans-dec-2-enoyl-ACP + H+ + NADH -> 9-methyl-decanoyl-ACP + NAD+  (cytoplasm)

29. 9-methyl-decanoyl-ACPmalonyl-[acyl-carrier-protein] C-acyltransferase (decarboxylating), EC 2.3.1.41
   9-methyl-decanoyl-ACP + H+ + Malonyl-[acyl-carrier protein] -> 11-methyl-3-oxo-dodecanoyl-ACP + acyl carrier protein + CO2  (cytoplasm)
   Genes: Paeniclostridium_sordellii_R32921__.RAST.CDS.182 and Paeniclostridium_sordellii_R32921__.RAST.CDS.187

30. 11-methyl-3-oxo-dodecanoyl-ACPNADP+ oxidoreductase, EC 1.1.1.100
   11-methyl-3-oxo-dodecanoyl-ACP + H+ + NADPH <-> 11-methyl-3-hydroxy-dodecanoyl-ACP + NADP+  (cytoplasm)
   Genes: Paeniclostridium_sordellii_R32921__.RAST.CDS.2023 or Paeniclostridium_sordellii_R32921__.RAST.CDS.958 or Paeniclostridium_sordellii_R32921__.RAST.CDS.841 or Paeniclostridium_sordellii_R32921__.RAST.CDS.1003 or Paeniclostridium_sordellii_R32921__.RAST.CDS.185 or Paeniclostridium_sordellii_R32921__.RAST.CDS.765

31. 11-methyl-3-hydroxy-dodecanoyl-ACP hydro-lyase, EC 4.2.1.59
   11-methyl-3-hydroxy-dodecanoyl-ACP -> 11-methyl-trans-dodec-2-enoyl-ACP + H2O  (cytoplasm)

32. 11-methyl-trans-dodec-2-enoyl-ACPNAD+ oxidoreductase (A-specific), EC 1.3.1.9
   11-methyl-trans-dodec-2-enoyl-ACP + H+ + NADH -> 11-methyl-dodecanoyl-ACP + NAD+  (cytoplasm)

33. 11-methyl-dodecanoyl-ACPmalonyl-[acyl-carrier-protein] C-acyltransferase (decarboxylating), EC 2.3.1.41
   11-methyl-dodecanoyl-ACP + H+ + Malonyl-[acyl-carrier protein] -> 13-methyl-3-oxo-tetra-decanoyl-ACP + acyl carrier protein + CO2  (cytoplasm)
   Genes: Paeniclostridium_sordellii_R32921__.RAST.CDS.182 and Paeniclostridium_sordellii_R32921__.RAST.CDS.187

34. 13-methyl-3-oxo-tetra-decanoyl-ACPNADP+ oxidoreductase, EC 1.1.1.100
   13-methyl-3-oxo-tetra-decanoyl-ACP + H+ + NADPH <-> 13-methyl-3-hydroxy-tetra-decanoyl-ACP + NADP+  (cytoplasm)
   Genes: Paeniclostridium_sordellii_R32921__.RAST.CDS.1003 or Paeniclostridium_sordellii_R32921__.RAST.CDS.765 or Paeniclostridium_sordellii_R32921__.RAST.CDS.185 or Paeniclostridium_sordellii_R32921__.RAST.CDS.841 or Paeniclostridium_sordellii_R32921__.RAST.CDS.958 or Paeniclostridium_sordellii_R32921__.RAST.CDS.2023

35. 13-methyl-3-hydroxy-tetra-decanoyl-ACP hydro-lyase, EC 4.2.1.59
   13-methyl-3-hydroxy-tetra-decanoyl-ACP -> 13-methyl-trans-tetra-dec-2-enoyl-ACP + H2O  (cytoplasm)

36. 13-methyl-trans-tetra-dec-2-enoyl-ACPNAD+ oxidoreductase (A-specific), EC 1.3.1.9
   13-methyl-trans-tetra-dec-2-enoyl-ACP + H+ + NADH -> 13-methyl-tetra-decanoyl-ACP + NAD+  (cytoplasm)

37. 13-methyl-tetra-decanoyl-ACPmalonyl-[acyl-carrier-protein] C-acyltransferase (decarboxylating), EC 2.3.1.41
   13-methyl-tetra-decanoyl-ACP + H+ + Malonyl-[acyl-carrier protein] -> 15-methyl-3-oxo-hexa-decanoyl-ACP + acyl carrier protein + CO2  (cytoplasm)
   Genes: Paeniclostridium_sordellii_R32921__.RAST.CDS.182 and Paeniclostridium_sordellii_R32921__.RAST.CDS.187

38. 15-methyl-3-oxo-hexa-decanoyl-ACPNADP+ oxidoreductase, EC 1.1.1.100
   15-methyl-3-oxo-hexa-decanoyl-ACP + H+ + NADPH <-> 15-methyl-3-hydroxy-hexa-decanoyl-ACP + NADP+  (cytoplasm)
   Genes: Paeniclostridium_sordellii_R32921__.RAST.CDS.1003 or Paeniclostridium_sordellii_R32921__.RAST.CDS.185 or Paeniclostridium_sordellii_R32921__.RAST.CDS.765 or Paeniclostridium_sordellii_R32921__.RAST.CDS.841 or Paeniclostridium_sordellii_R32921__.RAST.CDS.958 or Paeniclostridium_sordellii_R32921__.RAST.CDS.2023

39. 15-methyl-3-hydroxy-hexa-decanoyl-ACP hydro-lyase, EC 4.2.1.59
   15-methyl-3-hydroxy-hexa-decanoyl-ACP -> 15-methyl-trans-hexa-dec-2-enoyl-ACP + H2O  (cytoplasm)

40. 15mtpalm2eACP[c][e]:nad[c]P+ oxidoreductase (A-specific), EC 1.3.1.10
   15-methyl-trans-hexa-dec-2-enoyl-ACP + H+ + NADPH -> 15-methyl-hexa-decanoyl-ACP + NADP+  (cytoplasm)

41. 4-methyl-3-oxo-hexanoyl-ACPmalonyl-[acyl-carrier-protein] C-acyltransferase (decarboxylating), EC 2.3.1.41
   2-methylbutanoyl-ACP,2-methylbutyryl-ACP + H+ + Malonyl-[acyl-carrier protein] -> 4-methyl-3-oxo-hexanoyl-ACP + acyl carrier protein + CO2  (cytoplasm)
   Genes: Paeniclostridium_sordellii_R32921__.RAST.CDS.187 and Paeniclostridium_sordellii_R32921__.RAST.CDS.182

42. 4-methyl-3-oxo-hexanoyl-ACPNADP+ oxidoreductase, EC 1.1.1.100
   4-methyl-3-oxo-hexanoyl-ACP + H+ + NADPH <-> 4-methyl-3-hydroxy-hexanoyl-ACP + NADP+  (cytoplasm)
   Genes: Paeniclostridium_sordellii_R32921__.RAST.CDS.1003 or Paeniclostridium_sordellii_R32921__.RAST.CDS.185 or Paeniclostridium_sordellii_R32921__.RAST.CDS.765 or Paeniclostridium_sordellii_R32921__.RAST.CDS.958 or Paeniclostridium_sordellii_R32921__.RAST.CDS.841 or Paeniclostridium_sordellii_R32921__.RAST.CDS.2023

43. 4-methyl-3-hydroxy-hexanoyl-ACP hydro-lyase, EC 4.2.1.59
   4-methyl-3-hydroxy-hexanoyl-ACP -> 4-methyl-trans-hex-2-enoyl-ACP + H2O  (cytoplasm)

44. 4mthex2eACP[c][e]:nad[c]P+ oxidoreductase (A-specific), EC 1.3.1.10
   4-methyl-trans-hex-2-enoyl-ACP + H+ + NADPH -> 4-methyl-hexanoyl-ACP + NADP+  (cytoplasm)

45. 4-methyl-hexanoyl-ACPmalonyl-[acyl-carrier-protein] C-acyltransferase (decarboxylating), EC 2.3.1.41
   4-methyl-hexanoyl-ACP + H+ + Malonyl-[acyl-carrier protein] -> 6-methyl-3-oxo-octanoyl-ACP + acyl carrier protein + CO2  (cytoplasm)
   Genes: Paeniclostridium_sordellii_R32921__.RAST.CDS.182 and Paeniclostridium_sordellii_R32921__.RAST.CDS.187

46. 6-methyl-3-oxo-octanoyl-ACPNADP+ oxidoreductase, EC 1.1.1.100
   6-methyl-3-oxo-octanoyl-ACP + H+ + NADPH <-> 6-methyl-3-hydroxy-octanoyl-ACP + NADP+  (cytoplasm)
   Genes: Paeniclostridium_sordellii_R32921__.RAST.CDS.1003 or Paeniclostridium_sordellii_R32921__.RAST.CDS.765 or Paeniclostridium_sordellii_R32921__.RAST.CDS.185 or Paeniclostridium_sordellii_R32921__.RAST.CDS.841 or Paeniclostridium_sordellii_R32921__.RAST.CDS.958 or Paeniclostridium_sordellii_R32921__.RAST.CDS.2023

47. 6-methyl-3-hydroxy-octanoyl-ACP hydro-lyase, EC 4.2.1.59
   6-methyl-3-hydroxy-octanoyl-ACP -> 6-methyl-trans-oct-2-enoyl-ACP + H2O  (cytoplasm)

48. 6-methyl-trans-oct-2-enoyl-ACPNAD+ oxidoreductase (A-specific), EC 1.3.1.9
   6-methyl-trans-oct-2-enoyl-ACP + H+ + NADH -> 6-methyl-octanoyl-ACP + NAD+  (cytoplasm)

49. 6-methyl-octanoyl-ACPmalonyl-[acyl-carrier-protein] C-acyltransferase (decarboxylating), EC 2.3.1.41
   6-methyl-octanoyl-ACP + H+ + Malonyl-[acyl-carrier protein] -> 8-methyl-3-oxo-decanoyl-ACP + acyl carrier protein + CO2  (cytoplasm)
   Genes: Paeniclostridium_sordellii_R32921__.RAST.CDS.187 and Paeniclostridium_sordellii_R32921__.RAST.CDS.182

50. 8-methyl-3-oxo-decanoyl-ACPNADP+ oxidoreductase, EC 1.1.1.100
   8-methyl-3-oxo-decanoyl-ACP + H+ + NADPH <-> 8-methyl-3-hydroxy-decanoyl-ACP + NADP+  (cytoplasm)
   Genes: Paeniclostridium_sordellii_R32921__.RAST.CDS.1003 or Paeniclostridium_sordellii_R32921__.RAST.CDS.765 or Paeniclostridium_sordellii_R32921__.RAST.CDS.185 or Paeniclostridium_sordellii_R32921__.RAST.CDS.841 or Paeniclostridium_sordellii_R32921__.RAST.CDS.958 or Paeniclostridium_sordellii_R32921__.RAST.CDS.2023

51. 8-methyl-3-hydroxy-decanoyl-ACP hydro-lyase, EC 4.2.1.59
   8-methyl-3-hydroxy-decanoyl-ACP -> 8-methyl-trans-dec-2-enoyl-ACP + H2O  (cytoplasm)

52. 8-methyl-trans-dec-2-enoyl-ACPNAD+ oxidoreductase (A-specific), EC 1.3.1.9
   8-methyl-trans-dec-2-enoyl-ACP + H+ + NADH -> 8-methyl-decanoyl-ACP + NAD+  (cytoplasm)

53. 8-methyl-decanoyl-ACPmalonyl-[acyl-carrier-protein] C-acyltransferase (decarboxylating), EC 2.3.1.41
   8-methyl-decanoyl-ACP + H+ + Malonyl-[acyl-carrier protein] -> 10-methyl-3-oxo-dodecanoyl-ACP + acyl carrier protein + CO2  (cytoplasm)
   Genes: Paeniclostridium_sordellii_R32921__.RAST.CDS.182 and Paeniclostridium_sordellii_R32921__.RAST.CDS.187

54. 10-methyl-3-oxo-dodecanoyl-ACPNADP+ oxidoreductase, EC 1.1.1.100
   10-methyl-3-oxo-dodecanoyl-ACP + H+ + NADPH <-> 10-methyl-3-hydroxy-dodecanoyl-ACP + NADP+  (cytoplasm)
   Genes: Paeniclostridium_sordellii_R32921__.RAST.CDS.2023 or Paeniclostridium_sordellii_R32921__.RAST.CDS.841 or Paeniclostridium_sordellii_R32921__.RAST.CDS.958 or Paeniclostridium_sordellii_R32921__.RAST.CDS.765 or Paeniclostridium_sordellii_R32921__.RAST.CDS.185 or Paeniclostridium_sordellii_R32921__.RAST.CDS.1003

55. 10-methyl-3-hydroxy-dodecanoyl-ACP hydro-lyase, EC 4.2.1.59
   10-methyl-3-hydroxy-dodecanoyl-ACP -> 10-methyl-trans-dodec-2-enoyl-ACP + H2O  (cytoplasm)

56. 10mtddec2eACP[c][e]:nad[c]P+ oxidoreductase (A-specific), EC 1.3.1.10
   10-methyl-trans-dodec-2-enoyl-ACP + H+ + NADPH -> 10-methyl-dodecanoyl-ACP + NADP+  (cytoplasm)

57. 10-methyl-dodecanoyl-ACPmalonyl-[acyl-carrier-protein] C-acyltransferase (decarboxylating), EC 2.3.1.41
   10-methyl-dodecanoyl-ACP + H+ + Malonyl-[acyl-carrier protein] -> 12-methyl-3-oxo-tetra-decanoyl-ACP + acyl carrier protein + CO2  (cytoplasm)
   Genes: Paeniclostridium_sordellii_R32921__.RAST.CDS.187 and Paeniclostridium_sordellii_R32921__.RAST.CDS.182

58. 12-methyl-3-oxo-tetra-decanoyl-ACPNADP+ oxidoreductase, EC 1.1.1.100
   12-methyl-3-oxo-tetra-decanoyl-ACP + H+ + NADPH <-> 12-methyl-3-hydroxy-tetra-decanoyl-ACP + NADP+  (cytoplasm)
   Genes: Paeniclostridium_sordellii_R32921__.RAST.CDS.765 or Paeniclostridium_sordellii_R32921__.RAST.CDS.185 or Paeniclostridium_sordellii_R32921__.RAST.CDS.1003 or Paeniclostridium_sordellii_R32921__.RAST.CDS.958 or Paeniclostridium_sordellii_R32921__.RAST.CDS.841 or Paeniclostridium_sordellii_R32921__.RAST.CDS.2023

59. 12-methyl-3-hydroxy-tetra-decanoyl-ACP hydro-lyase, EC 4.2.1.59
   12-methyl-3-hydroxy-tetra-decanoyl-ACP -> 12-methyl-trans-tetra-dec-2-enoyl-ACP + H2O  (cytoplasm)

60. 12-methyl-trans-tetra-dec-2-enoyl-ACPNAD+ oxidoreductase (A-specific), EC 1.3.1.9
   12-methyl-trans-tetra-dec-2-enoyl-ACP + H+ + NADH -> 12-methyl-tetra-decanoyl-ACP + NAD+  (cytoplasm)

61. 12-methyl-tetra-decanoyl-ACPmalonyl-[acyl-carrier-protein] C-acyltransferase (decarboxylating), EC 2.3.1.41
   12-methyl-tetra-decanoyl-ACP + H+ + Malonyl-[acyl-carrier protein] -> 14-methyl-3-oxo-hexa-decanoyl-ACP + acyl carrier protein + CO2  (cytoplasm)
   Genes: Paeniclostridium_sordellii_R32921__.RAST.CDS.182 and Paeniclostridium_sordellii_R32921__.RAST.CDS.187

62. 14-methyl-3-oxo-hexa-decanoyl-ACPNADP+ oxidoreductase, EC 1.1.1.100
   14-methyl-3-oxo-hexa-decanoyl-ACP + H+ + NADPH <-> 14-methyl-3-hydroxy-hexa-decanoyl-ACP + NADP+  (cytoplasm)
   Genes: Paeniclostridium_sordellii_R32921__.RAST.CDS.958 or Paeniclostridium_sordellii_R32921__.RAST.CDS.841 or Paeniclostridium_sordellii_R32921__.RAST.CDS.185 or Paeniclostridium_sordellii_R32921__.RAST.CDS.765 or Paeniclostridium_sordellii_R32921__.RAST.CDS.1003 or Paeniclostridium_sordellii_R32921__.RAST.CDS.2023

63. 14-methyl-3-hydroxy-hexa-decanoyl-ACP hydro-lyase, EC 4.2.1.59
   14-methyl-3-hydroxy-hexa-decanoyl-ACP -> 14-methyl-trans-hexa-dec-2-enoyl-ACP + H2O  (cytoplasm)

64. 14mtpalm2eACP[c][e]:nad[c]P+ oxidoreductase (A-specific), EC 1.3.1.10
   14-methyl-trans-hexa-dec-2-enoyl-ACP + H+ + NADPH -> 14-methyl-hexa-decanoyl-ACP + NADP+  (cytoplasm)

65. 4-methyl-pentanoyl-ACPmalonyl-[acyl-carrier-protein] C-acyltransferase (decarboxylating), EC 2.3.1.41
   4-methyl-pentanoyl-ACP + H+ + Malonyl-[acyl-carrier protein] -> 6-methyl-3-oxo-heptanoyl-ACP + acyl carrier protein + CO2  (cytoplasm)
   Genes: Paeniclostridium_sordellii_R32921__.RAST.CDS.182 and Paeniclostridium_sordellii_R32921__.RAST.CDS.187

66. 6-methyl-3-oxo-heptanoyl-ACPNADP+ oxidoreductase, EC 1.1.1.100
   6-methyl-3-oxo-heptanoyl-ACP + H+ + NADPH <-> 6-methyl-3-hydroxy-heptanoyl-ACP + NADP+  (cytoplasm)
   Genes: Paeniclostridium_sordellii_R32921__.RAST.CDS.841 or Paeniclostridium_sordellii_R32921__.RAST.CDS.958 or Paeniclostridium_sordellii_R32921__.RAST.CDS.765 or Paeniclostridium_sordellii_R32921__.RAST.CDS.185 or Paeniclostridium_sordellii_R32921__.RAST.CDS.1003 or Paeniclostridium_sordellii_R32921__.RAST.CDS.2023

67. 3-oxoacyl-[acyl-carrier-protein] synthase (n-C6:0), EC 2.3.1.41
   Butyryl-ACP (n-C4:0ACP) + H+ + Malonyl-[acyl-carrier protein] -> 3-Oxohexanoyl-[acyl-carrier protein] + acyl carrier protein + CO2  (cytoplasm)
   Genes: Paeniclostridium_sordellii_R32921__.RAST.CDS.182 and Paeniclostridium_sordellii_R32921__.RAST.CDS.187

68. 3-oxoacyl-[acyl-carrier-protein] reductase (n-C6:0), EC 1.1.1.100
   3-Oxohexanoyl-[acyl-carrier protein] + H+ + NADPH <-> (R)-3-Hydroxyhexanoyl-[acyl-carrier protein] + NADP+  (cytoplasm)
   Genes: Paeniclostridium_sordellii_R32921__.RAST.CDS.2023 or Paeniclostridium_sordellii_R32921__.RAST.CDS.1003 or Paeniclostridium_sordellii_R32921__.RAST.CDS.185 or Paeniclostridium_sordellii_R32921__.RAST.CDS.765 or Paeniclostridium_sordellii_R32921__.RAST.CDS.958 or Paeniclostridium_sordellii_R32921__.RAST.CDS.841

69. 6-methyl-heptanoyl-ACPmalonyl-[acyl-carrier-protein] C-acyltransferase (decarboxylating), EC 2.3.1.41
   6-methyl-heptanoyl-ACP + H+ + Malonyl-[acyl-carrier protein] -> 8-methyl-3-oxo-nonanoyl-ACP + acyl carrier protein + CO2  (cytoplasm)
   Genes: Paeniclostridium_sordellii_R32921__.RAST.CDS.182 and Paeniclostridium_sordellii_R32921__.RAST.CDS.187

70. 8-methyl-3-oxo-nonanoyl-ACPNADP+ oxidoreductase, EC 1.1.1.100
   8-methyl-3-oxo-nonanoyl-ACP + H+ + NADPH <-> 8-methyl-3-hydroxy-nonanoyl-ACP + NADP+  (cytoplasm)
   Genes: Paeniclostridium_sordellii_R32921__.RAST.CDS.2023 or Paeniclostridium_sordellii_R32921__.RAST.CDS.841 or Paeniclostridium_sordellii_R32921__.RAST.CDS.958 or Paeniclostridium_sordellii_R32921__.RAST.CDS.1003 or Paeniclostridium_sordellii_R32921__.RAST.CDS.765 or Paeniclostridium_sordellii_R32921__.RAST.CDS.185

71. 3-oxoacyl-[acyl-carrier-protein] synthase (n-C8:0), EC 2.3.1.41
   H+ + Hexanoyl-ACP (n-C6:0ACP) + Malonyl-[acyl-carrier protein] -> 3-Oxooctanoyl-[acyl-carrier protein] + acyl carrier protein + CO2  (cytoplasm)
   Genes: Paeniclostridium_sordellii_R32921__.RAST.CDS.187 and Paeniclostridium_sordellii_R32921__.RAST.CDS.182

72. 3-oxoacyl-[acyl-carrier-protein] reductase (n-C8:0), EC 1.1.1.100
   3-Oxooctanoyl-[acyl-carrier protein] + H+ + NADPH <-> (R)-3-Hydroxyoctanoyl-[acyl-carrier protein] + NADP+  (cytoplasm)
   Genes: Paeniclostridium_sordellii_R32921__.RAST.CDS.958 or Paeniclostridium_sordellii_R32921__.RAST.CDS.841 or Paeniclostridium_sordellii_R32921__.RAST.CDS.185 or Paeniclostridium_sordellii_R32921__.RAST.CDS.765 or Paeniclostridium_sordellii_R32921__.RAST.CDS.1003 or Paeniclostridium_sordellii_R32921__.RAST.CDS.2023

73. 8-methyl-nonanoyl-ACPmalonyl-[acyl-carrier-protein] C-acyltransferase (decarboxylating), EC 2.3.1.41
   8-methyl-nonanoyl-ACP + H+ + Malonyl-[acyl-carrier protein] -> 10-methyl-3-oxo-undecanoyl-ACP + acyl carrier protein + CO2  (cytoplasm)
   Genes: Paeniclostridium_sordellii_R32921__.RAST.CDS.187 and Paeniclostridium_sordellii_R32921__.RAST.CDS.182

74. 10-methyl-3-oxo-undecanoyl-ACPNADP+ oxidoreductase, EC 1.1.1.100
   10-methyl-3-oxo-undecanoyl-ACP + H+ + NADPH <-> 10-methyl-3-hydroxy-undecanoyl-ACP + NADP+  (cytoplasm)
   Genes: Paeniclostridium_sordellii_R32921__.RAST.CDS.2023 or Paeniclostridium_sordellii_R32921__.RAST.CDS.841 or Paeniclostridium_sordellii_R32921__.RAST.CDS.958 or Paeniclostridium_sordellii_R32921__.RAST.CDS.185 or Paeniclostridium_sordellii_R32921__.RAST.CDS.765 or Paeniclostridium_sordellii_R32921__.RAST.CDS.1003

75. 3-hydroxyacyl-CoA ((R)-3-hydroxybutanoyl-CoA), EC 4.2.1.55
   (R)-3-hydroxybutanoyl-CoA(4-) <-> crotonoyl-CoA(4-) + H2O  (cytoplasm)

76. 3-hydroxyacyl-CoA dehydratase (3-hydroxybutanoyl-CoA), EC 4.2.1.17
   (S)-3-hydroxybutanoyl-CoA(4-) <-> crotonoyl-CoA(4-) + H2O  (cytoplasm)

77. 2-Methylprop-2-enoyl-CoA (2-Methylbut-2-enoyl-CoA), EC 4.2.1.17
   2-methylcrotonoyl-CoA(4-) + H2O <-> (2S,3S)-3-hydroxy-2-methylbutanoyl-CoA(4-)  (cytoplasm)

78. 3-hydroxyacyl-CoA dehydrogenase (2-Methylacetoacetyl-CoA), EC 1.1.1.35
   (2S,3S)-3-hydroxy-2-methylbutanoyl-CoA(4-) + NAD+ <-> 2-methylacetoacetyl-CoA(4-) + H+ + NADH  (cytoplasm)

79. 3-hydroxyacyl-CoA dehydrogenase (acetoacetyl-CoA), EC 1.1.1.35
   Acetoacetyl-CoA + H+ + NADH <-> (S)-3-hydroxybutanoyl-CoA(4-) + NAD+  (cytoplasm)

80. beta-ketoacyl-ACP synthase, EC 2.3.1.41
   Acetyl-ACP + H+ + Malonyl-[acyl-carrier protein] -> acyl carrier protein + Acetoacetyl-ACP + CO2  (cytoplasm)
   Genes: Paeniclostridium_sordellii_R32921__.RAST.CDS.182 and Paeniclostridium_sordellii_R32921__.RAST.CDS.187

81. 3-oxoacyl-[acyl-carrier-protein] reductase (n-C4:0), EC 1.1.1.100
   Acetoacetyl-ACP + H+ + NADPH <-> (3R)-3-Hydroxyacyl-[acyl-carrier protein] + NADP+  (cytoplasm)
   Genes: Paeniclostridium_sordellii_R32921__.RAST.CDS.2023 or Paeniclostridium_sordellii_R32921__.RAST.CDS.958 or Paeniclostridium_sordellii_R32921__.RAST.CDS.841 or Paeniclostridium_sordellii_R32921__.RAST.CDS.765 or Paeniclostridium_sordellii_R32921__.RAST.CDS.185 or Paeniclostridium_sordellii_R32921__.RAST.CDS.1003